Folate biosynthesis - Burkholderia lata
KEGG pathway bur00790
Organism: Burkholderia lata (Prokaryotes > Bacteria > Betaproteobacteria > Burkholderia)
Derived from the reference map by orthology, which does not show that the pathway is active here.
Class: Metabolism > Metabolism of cofactors and vitamins

Tetrahydrofolate biosynthesis, GTP => THF (module M00126, complete in this genome):
1) GTP => Formamidopyrimidine nucleoside triphosphate. GTP + H2O <=> Formamidopyrimidine nucleoside triphosphate (R00428, EC 3.5.4.16). Catalysed by GTP cyclohydrolase IA: Bcep18194_B3132; GTP cyclohydrolase IB: Bcep18194_B2210, Bcep18194_B0317.
2) Formamidopyrimidine nucleoside triphosphate => 2,5-Diaminopyrimidine nucleoside triphosphate. Formamidopyrimidine nucleoside triphosphate + H2O <=> 2,5-Diaminopyrimidine nucleoside triphosphate + Formate (R05046, EC 3.5.4.16). Catalysed by GTP cyclohydrolase IA: Bcep18194_B3132; GTP cyclohydrolase IB: Bcep18194_B2210, Bcep18194_B0317.
3) 2,5-Diaminopyrimidine nucleoside triphosphate <=> 2,5-Diamino-6-(5'-triphosphoryl-3',4'-trihydroxy-2'-oxopentyl)-amino-4-oxopyrimidine (R05048, EC 3.5.4.16). Catalysed by GTP cyclohydrolase IA: Bcep18194_B3132; GTP cyclohydrolase IB: Bcep18194_B2210, Bcep18194_B0317.
4) 2,5-Diamino-6-(5'-triphosphoryl-3',4'-trihydroxy-2'-oxopentyl)-amino-4-oxopyrimidine => 7,8-Dihydroneopterin 3'-triphosphate. 7,8-Dihydroneopterin 3'-triphosphate + H2O <=> 2,5-Diamino-6-(5'-triphosphoryl-3',4'-trihydroxy-2'-oxopentyl)-amino-4-oxopyrimidine (R04639, EC 3.5.4.16). Catalysed by GTP cyclohydrolase IA: Bcep18194_B3132; GTP cyclohydrolase IB: Bcep18194_B2210, Bcep18194_B0317.
5) 7,8-Dihydroneopterin 3'-triphosphate => Dihydroneopterin phosphate. 7,8-Dihydroneopterin 3'-triphosphate + H2O <=> Dihydroneopterin phosphate + Diphosphate (R04638, EC 3.6.1.67). Catalysed by dihydroneopterin triphosphate diphosphatase: Bcep18194_A6051.
6) Dihydroneopterin phosphate => 7,8-Dihydroneopterin. Reaction R04621. No gene is listed for this step.
- Alternative to steps 5-6: 7,8-Dihydroneopterin 3'-triphosphate => 7,8-Dihydroneopterin. 7,8-Dihydroneopterin 3'-triphosphate + 3 H2O <=> 7,8-Dihydroneopterin + 3 Orthophosphate (R04620, EC 3.1.3.1). Catalysed by alkaline phosphatase: Bcep18194_B2852, Bcep18194_B2853.
7) 7,8-Dihydroneopterin => 6-(Hydroxymethyl)-7,8-dihydropterin. 7,8-Dihydroneopterin <=> Glycolaldehyde + 6-(Hydroxymethyl)-7,8-dihydropterin (R03504, EC 4.1.2.25). Catalysed by 7,8-dihydroneopterin aldolase/epimerase/oxygenase: Bcep18194_B0490, Bcep18194_A6328.
8) 6-(Hydroxymethyl)-7,8-dihydropterin => 6-Hydroxymethyl-7,8-dihydropterin diphosphate. ATP + 6-(Hydroxymethyl)-7,8-dihydropterin <=> AMP + 6-Hydroxymethyl-7,8-dihydropterin diphosphate (R03503, EC 2.7.6.3). Catalysed by 2-amino-4-hydroxy-6-hydroxymethyldihydropteridine diphosphokinase: Bcep18194_A3844.
9) From the product of step 7: 6-(Hydroxymethyl)-7,8-dihydropterin => Dihydropteroate. 6-(Hydroxymethyl)-7,8-dihydropterin + 4-Aminobenzoate <=> Dihydropteroate + H2O (R03066, EC 2.5.1.15). Catalysed by dihydropteroate synthase: Bcep18194_A4440.
10) From the product of step 8: 6-Hydroxymethyl-7,8-dihydropterin diphosphate => Dihydropteroate. 6-Hydroxymethyl-7,8-dihydropterin diphosphate + 4-Aminobenzoate <=> Diphosphate + Dihydropteroate (R03067, EC 2.5.1.15). Catalysed by dihydropteroate synthase: Bcep18194_A4440.
11) Dihydropteroate => Dihydrofolate. ATP + Dihydropteroate + L-Glutamate <=> ADP + Orthophosphate + Dihydrofolate (R02237, EC 6.3.2.12, 6.3.2.17). Catalysed by dihydrofolate synthase / folylpolyglutamate synthase: Bcep18194_B2121.
12) Dihydrofolate <=> Tetrahydrofolate. Tetrahydrofolate + NAD+ <=> Dihydrofolate + NADH + H+ (R00936, EC 1.5.1.3). Catalysed by dihydrofolate reductase: Bcep18194_A4196. Alternatively: Tetrahydrofolate + NADP+ <=> Dihydrofolate + NADPH + H+ (R00939, EC 1.5.1.3). Catalysed by dihydrofolate reductase: Bcep18194_A4196.

PreQ1 biosynthesis, GTP => 7-Aminomethyl-7-deazaguanine (module M00988, complete in this genome):
1) GTP => Formamidopyrimidine nucleoside triphosphate. Reaction R00428 (Bcep18194_B3132, Bcep18194_B2210, Bcep18194_B0317), as in step 1 of module M00126.
2) Formamidopyrimidine nucleoside triphosphate => 2,5-Diaminopyrimidine nucleoside triphosphate. Reaction R05046 (Bcep18194_B3132, Bcep18194_B2210, Bcep18194_B0317), as in step 2 of module M00126.
3) 2,5-Diaminopyrimidine nucleoside triphosphate => 2,5-Diamino-6-(5'-triphosphoryl-3',4'-trihydroxy-2'-oxopentyl)-amino-4-oxopyrimidine. Reaction R05048 (Bcep18194_B3132, Bcep18194_B2210, Bcep18194_B0317), as in step 3 of module M00126.
4) 2,5-Diamino-6-(5'-triphosphoryl-3',4'-trihydroxy-2'-oxopentyl)-amino-4-oxopyrimidine => 7,8-Dihydroneopterin 3'-triphosphate. Reaction R04639 (Bcep18194_B3132, Bcep18194_B2210, Bcep18194_B0317), as in step 4 of module M00126.
5) 7,8-Dihydroneopterin 3'-triphosphate => 6-Carboxy-5,6,7,8-tetrahydropterin. 7,8-Dihydroneopterin 3'-triphosphate + H2O <=> 6-Carboxy-5,6,7,8-tetrahydropterin + Acetaldehyde + Triphosphate (R09959, EC 4.1.2.50). Catalysed by 6-pyruvoyltetrahydropterin/6-carboxytetrahydropterin synthase: Bcep18194_A6468, Bcep18194_B0318.
6) 6-Carboxy-5,6,7,8-tetrahydropterin => 7-Carboxy-7-carbaguanine. 6-Carboxy-5,6,7,8-tetrahydropterin <=> 7-Carboxy-7-carbaguanine + Ammonia (R10002, EC 4.3.99.3). Catalysed by 7-carboxy-7-deazaguanine synthase: Bcep18194_A6469.
7) 7-Carboxy-7-carbaguanine => 7-Cyano-7-carbaguanine. 2 ATP + Ammonia + 7-Carboxy-7-carbaguanine <=> 2 AMP + 2 Diphosphate + 7-Cyano-7-carbaguanine (R09978, EC 6.3.4.20). Catalysed by 7-cyano-7-deazaguanine synthase: Bcep18194_A6470.
8) 7-Cyano-7-carbaguanine => 7-Aminomethyl-7-carbaguanine. 7-Aminomethyl-7-carbaguanine + 2 NADP+ <=> 7-Cyano-7-carbaguanine + 2 NADPH + 2 H+ (R07605, EC 1.7.1.13). Catalysed by 7-cyano-7-deazaguanine reductase: Bcep18194_A6065.

Molybdenum cofactor biosynthesis, GTP => molybdenum cofactor (module M00880, complete in this genome):
1) GTP => (8S)-3',8-Cyclo-7,8-dihydroguanosine 5'-triphosphate. GTP + S-Adenosyl-L-methionine + Reduced acceptor <=> (8S)-3',8-Cyclo-7,8-dihydroguanosine 5'-triphosphate + 5'-Deoxyadenosine + L-Methionine + Acceptor (R09394, EC 4.1.99.22). Catalysed by GTP 3',8-cyclase: Bcep18194_A4222, Bcep18194_C6965, Bcep18194_A5065.
2) (8S)-3',8-Cyclo-7,8-dihydroguanosine 5'-triphosphate => Precursor Z. (8S)-3',8-Cyclo-7,8-dihydroguanosine 5'-triphosphate + H2O <=> Precursor Z + Diphosphate (R11372, EC 4.6.1.17). Catalysed by cyclic pyranopterin monophosphate synthase: Bcep18194_A5969.
3) Precursor Z => Molybdopterin. Precursor Z + 2 Thiocarboxy-[sulfur-carrier protein] <=> Molybdopterin + 2 Sulfur-carrier protein (R09395, EC 2.8.1.12). Catalysed by molybdopterin synthase catalytic subunit: Bcep18194_A5151, Bcep18194_C6964.
4) Molybdopterin => Adenylated molybdopterin. ATP + Molybdopterin <=> Diphosphate + Adenylated molybdopterin (R09726, EC 2.7.7.75). Catalysed by molybdopterin adenylyltransferase: Bcep18194_A4193.
5) Adenylated molybdopterin => Molybdoenzyme molybdenum cofactor. Adenylated molybdopterin + Molybdate <=> Molybdoenzyme molybdenum cofactor + AMP + H2O (R09735, EC 2.10.1.1). Catalysed by molybdopterin molybdotransferase: Bcep18194_A4220, Bcep18194_A5153, Bcep18194_C6966.

Further reactions:
- GTP => 2,5-Diamino-6-(5-phospho-D-ribosylamino)pyrimidin-4(3H)-one. GTP + 4 H2O <=> Formate + 2,5-Diamino-6-(5-phospho-D-ribosylamino)pyrimidin-4(3H)-one + 2 Orthophosphate (R00425, EC 3.5.4.25). Catalysed by GTP cyclohydrolase II: Bcep18194_B1027; 3,4-dihydroxy 2-butanone 4-phosphate synthase / GTP cyclohydrolase II: Bcep18194_B1621, Bcep18194_A4058.
- 7,8-Dihydroneopterin 3'-triphosphate => 6-Pyruvoyltetrahydropterin. 7,8-Dihydroneopterin 3'-triphosphate <=> 6-Pyruvoyltetrahydropterin + Triphosphate (R04286, EC 4.2.3.12). Catalysed by 6-pyruvoyltetrahydropterin/6-carboxytetrahydropterin synthase: Bcep18194_A6468, Bcep18194_B0318.
- 7,8-Dihydroneopterin => 7,8-Dihydroxanthopterin. 7,8-Dihydroneopterin + Oxygen <=> 7,8-Dihydroxanthopterin + Formate + Glycolaldehyde (R11037, EC 1.13.11.81). Catalysed by 7,8-dihydroneopterin aldolase/epimerase/oxygenase: Bcep18194_B0490, Bcep18194_A6328.
- 7,8-Dihydroneopterin <=> 7,8-Dihydromonapterin (R11073, EC 5.1.99.8). Catalysed by 7,8-dihydroneopterin aldolase/epimerase/oxygenase: Bcep18194_B0490, Bcep18194_A6328.
- Dihydrofolate <=> Folate. Dihydrofolate + NAD+ <=> Folate + NADH + H+ (R02235, EC 1.5.1.3). Catalysed by dihydrofolate reductase: Bcep18194_A4196.
- Folate => Tetrahydrofolate. Tetrahydrofolate + 2 NAD+ <=> Folate + 2 NADH + 2 H+ (R00937, EC 1.5.1.3). Catalysed by dihydrofolate reductase: Bcep18194_A4196.
- Tetrahydrofolate <=> THF-L-glutamate. ATP + Tetrahydrofolate + L-Glutamate <=> ADP + Orthophosphate + THF-L-glutamate (R00942, EC 6.3.2.17). Catalysed by dihydrofolate synthase / folylpolyglutamate synthase: Bcep18194_B2121.
- Folate => Tetrahydrofolate. Tetrahydrofolate + 2 NADP+ <=> Folate + 2 NADPH + 2 H+ (R00940, EC 1.5.1.3). Catalysed by dihydrofolate reductase: Bcep18194_A4196.
- Dihydrofolate <=> Folate. Dihydrofolate + NADP+ <=> Folate + NADPH + H+ (R02236, EC 1.5.1.3). Catalysed by dihydrofolate reductase: Bcep18194_A4196.
- Tetrahydrobiopterin => 4a-Hydroxytetrahydrobiopterin. L-Phenylalanine + Tetrahydrobiopterin + Oxygen <=> L-Tyrosine + 4a-Hydroxytetrahydrobiopterin (R07211, EC 1.14.16.1). Catalysed by phenylalanine-4-hydroxylase: Bcep18194_A3259.
- 4a-Hydroxytetrahydrobiopterin => Dihydrobiopterin. 4a-Hydroxytetrahydrobiopterin <=> Dihydrobiopterin + H2O (R04734, EC 4.2.1.96). Catalysed by 4a-hydroxytetrahydrobiopterin dehydratase: Bcep18194_A3258.
- 7,8-Dihydrobiopterin => Tetrahydrobiopterin. Tetrahydrobiopterin + NADP+ <=> 7,8-Dihydrobiopterin + NADPH + H+ (R11765, EC 1.5.1.3). Catalysed by dihydrofolate reductase: Bcep18194_A4196.
- Molybdoenzyme molybdenum cofactor => Guanylyl molybdenum cofactor. Molybdoenzyme molybdenum cofactor + GTP <=> Guanylyl molybdenum cofactor + Diphosphate (R11581, EC 2.7.7.77). Catalysed by molybdenum cofactor guanylyltransferase: Bcep18194_A4221.
- Molybdoenzyme molybdenum cofactor => Cytidylyl molybdenum cofactor. Molybdoenzyme molybdenum cofactor + CTP <=> Cytidylyl molybdenum cofactor + Diphosphate (R11582, EC 2.7.7.76). Catalysed by molybdenum cofactor cytidylyltransferase: Bcep18194_B0890.
- Chorismate => 4-Amino-4-deoxychorismate. Chorismate + L-Glutamine <=> 4-Amino-4-deoxychorismate + L-Glutamate (R01716, EC 2.6.1.85). Catalysed by para-aminobenzoate synthetase / 4-amino-4-deoxychorismate lyase: Bcep18194_A3841.
- 4-Amino-4-deoxychorismate => 4-Aminobenzoate. 4-Amino-4-deoxychorismate <=> 4-Aminobenzoate + Pyruvate (R05553, EC 4.1.3.38). Catalysed by para-aminobenzoate synthetase / 4-amino-4-deoxychorismate lyase: Bcep18194_A3841.
- THF-polyglutamate <=> THF-polyglutamate. ATP + THF-polyglutamate(n) + L-Glutamate <=> ADP + Orthophosphate + THF-polyglutamate(n+1) (R04241, EC 6.3.2.17). Catalysed by dihydrofolate synthase / folylpolyglutamate synthase: Bcep18194_B2121.

Modules complete in this genome:
- Tetrahydrofolate biosynthesis, GTP => THF (M00126)
- Molybdenum cofactor biosynthesis, GTP => molybdenum cofactor (M00880)
- PreQ1 biosynthesis, GTP => 7-Aminomethyl-7-deazaguanine (M00988)
